Pathway: Glutathione metabolism - Vulpes vulpes (red fox)
KEGG pathway vvp00480
Organism: Vulpes vulpes (red fox) (Eukaryotes > Animals > Mammals > Carnivora)
Genes are placed on KEGG's reference pathway by orthology. The organism may not use every step.
Class: Metabolism > Metabolism of other amino acids

Glutathione biosynthesis, glutamate => glutathione (module M00118, complete in this genome)
(1) L-Glutamate => gamma-L-Glutamyl-L-cysteine. ATP + L-Glutamate + L-Cysteine <=> ADP + Orthophosphate + gamma-L-Glutamyl-L-cysteine (R00894, EC 6.3.2.2). Catalysed by glutamate---cysteine ligase catalytic subunit: GCLC (112914076); glutamate---cysteine ligase regulatory subunit: GCLM (112918440).
(2) gamma-L-Glutamyl-L-cysteine => Glutathione. ATP + gamma-L-Glutamyl-L-cysteine + Glycine <=> ADP + Orthophosphate + Glutathione (R00497, EC 6.3.2.3). Catalysed by glutathione synthase: GSS (112928227).

Further reactions
gamma-L-Glutamyl-L-cysteine => L-Cysteine + 5-Oxoproline. gamma-L-Glutamyl-L-cysteine <=> 5-Oxoproline + L-Cysteine (R02743, EC 4.3.2.9). Catalysed by gamma-glutamylcyclotransferase: GGCT (112935405).
5-Oxoproline => L-Glutamate. ATP + 5-Oxoproline + 2 H2O <=> ADP + Orthophosphate + L-Glutamate (R00251, EC 3.5.2.9). Catalysed by 5-oxoprolinase (ATP-hydrolysing): OPLAH (112911114).
NADPH + Glutathione disulfide => NADP+ + Glutathione. 2 Glutathione + NADP+ <=> Glutathione disulfide + NADPH + H+ (R00115, EC 1.8.1.7). Catalysed by glutathione reductase (NADPH): GSR (112916300).
Glutathione => Glutathione disulfide. Hydrogen peroxide + 2 Glutathione <=> Glutathione disulfide + 2 H2O (R00274, EC 1.11.1.9). Catalysed by glutathione peroxidase: 112907415, GPX5 (112910271), GPX6 (112910348), GPX1 (112911511), GPX7 (112914713), GPX3 (112927146), GPX2 (112927171), GPX8 (112935110).
Glutathione => Cys-Gly + L-Glutamate. Glutathione + H2O <=> Cys-Gly + L-Glutamate (R00494, EC 3.4.19.13). Catalysed by gamma-glutamyltranspeptidase / glutathione hydrolase: GGT6 (112924730), GGT7 (112928230); gamma-glutamyltranspeptidase / glutathione hydrolase / leukotriene-C4 hydrolase: GGT1 (112907467), GGT5 (112907475).
Cys-Gly => Glycine + L-Cysteine. Cys-Gly + H2O <=> L-Cysteine + Glycine (R00899, EC 3.4.11.1, 3.4.11.2). Catalysed by aminopeptidase N: ANPEP (112921640); cytosol aminopeptidase: LAP3 (112920053).
Glutathione + L-Amino acid => (5-L-Glutamyl)-L-amino acid + Cys-Gly. Glutathione + L-Amino acid <=> Cys-Gly + (5-L-Glutamyl)-L-amino acid (R01262, EC 2.3.2.2). Catalysed by gamma-glutamyltranspeptidase / glutathione hydrolase: GGT6, GGT7; gamma-glutamyltranspeptidase / glutathione hydrolase / leukotriene-C4 hydrolase: GGT1, GGT5.
(5-L-Glutamyl)-L-amino acid <=> 5-Oxoproline + L-Amino acid (R03749, EC 4.3.2.9). Catalysed by gamma-glutamylcyclotransferase: GGCT.
Glutathione => Glutathione disulfide. Insulin + 2 Glutathione <=> Reduced insulin + Glutathione disulfide (R02824, EC 1.8.4.2). Catalysed by protein-disulfide reductase (glutathione): TXNDC12 (112914720).
RX + Glutathione => R-S-Glutathione. RX + Glutathione <=> Halide + R-S-Glutathione (R03522, EC 2.5.1.18). Catalysed by glutathione S-transferase: 112907494, 112907522, 112907532, 112907537, 112907552, 112914066, 112914067, 112914068, GSTA4 (112914069), MGST3 (112914314), GSTO1 (112915861), 112915906, MGST1 (112917247), GSTM3 (112918276), 112918367, MGST2 (112934933); prostaglandin-H2 D-isomerase / glutathione transferase: HPGDS (112932672); glutathione S-transferase kappa 1: GSTK1 (112934803); glutathione S-transferase P: 112924174, GSTP1 (112924175), 112932685; glutathione transferase: LANCL1 (112922589).
R-S-Glutathione => R-S-Cysteinylglycine + L-Glutamate. R-S-Glutathione + H2O <=> R-S-Cysteinylglycine + L-Glutamate (R03916, EC 2.3.2.2). Catalysed by gamma-glutamyltranspeptidase / glutathione hydrolase: GGT6, GGT7; gamma-glutamyltranspeptidase / glutathione hydrolase / leukotriene-C4 hydrolase: GGT1, GGT5.
R-S-Cysteinylglycine => S-Substituted L-cysteine + Glycine. R-S-Cysteinylglycine + H2O <=> S-Substituted L-cysteine + Glycine (R04951, EC 3.4.11.1, 3.4.11.2). Catalysed by aminopeptidase N: ANPEP; cytosol aminopeptidase: LAP3.
S-Substituted L-cysteine + Acetyl-CoA => S-Substituted N-acetyl-L-cysteine. Acetyl-CoA + S-Substituted L-cysteine <=> CoA + S-Substituted N-acetyl-L-cysteine (R04950, EC 2.3.1.80). Catalysed by N-acetyltransferase 8: NAT8 (112916821).
Glutathione => Glutathione disulfide. Protein dithiol + Glutathione disulfide <=> Protein disulfide + 2 Glutathione (R03915, EC 1.8.4.2). Catalysed by protein-disulfide reductase (glutathione): TXNDC12.
Glutathione <=> Cys-Gly + 5-Oxoproline (R11861, EC 4.3.2.7). Catalysed by glutathione-specific gamma-glutamylcyclotransferase: CHAC2 (112915248), CHAC1 (112919961).
Glutathione => Glutathione disulfide. 2 Glutathione + ROOH <=> Glutathione disulfide + H2O + ROH (R12578, EC 1.11.1.27). Catalysed by peroxiredoxin 6: PRDX6 (112921870).
Spermidine => Spermine. S-Adenosylmethioninamine + Spermidine <=> 5'-Methylthioadenosine + Spermine (R02869, EC 2.5.1.22). Catalysed by spermine synthase: 112916263, SMS (112919114).
Tryparedoxin => Tryparedoxin disulfide. 2'-Deoxyribonucleoside diphosphate + Tryparedoxin disulfide + H2O <=> Ribonucleoside diphosphate + Tryparedoxin (R08363, EC 1.17.4.1). Catalysed by ribonucleoside-diphosphate reductase subunit M1: RRM1 (112928709); ribonucleoside-diphosphate reductase subunit M2: RRM2B (112916984), RRM2 (112927720).
Trypanothione => Trypanothione disulfide. 2'-Deoxyribonucleoside diphosphate + Trypanothione disulfide + H2O <=> Ribonucleoside diphosphate + Trypanothione (R08364, EC 1.17.4.1). Catalysed by ribonucleoside-diphosphate reductase subunit M1: RRM1; ribonucleoside-diphosphate reductase subunit M2: RRM2B, RRM2.
NADP+ => NADPH. Isocitrate + NADP+ <=> 2-Oxoglutarate + CO2 + NADPH + H+ (R00267, EC 1.1.1.42). Catalysed by isocitrate dehydrogenase: IDH2 (112921603), IDH1 (112922604).
NADP+ => NADPH. 6-Phospho-D-gluconate + NADP+ <=> D-Ribulose 5-phosphate + CO2 + NADPH + H+ (R01528, EC 1.1.1.44). Catalysed by 6-phosphogluconate dehydrogenase: PGD (112929731).
NADP+ => NADPH. beta-D-Glucose 6-phosphate + NADP+ <=> D-Glucono-1,5-lactone 6-phosphate + NADPH + H+ (R02736, EC 1.1.1.363, 1.1.1.49). Catalysed by glucose-6-phosphate 1-dehydrogenase: G6PD (112911509).
L-Ornithine => Putrescine. L-Ornithine <=> Putrescine + CO2 (R00670, EC 4.1.1.17). Catalysed by ornithine decarboxylase: ODC1 (112927717).
Putrescine => Spermidine. S-Adenosylmethioninamine + Putrescine <=> 5'-Methylthioadenosine + Spermidine (R01920, EC 2.5.1.16). Catalysed by spermidine synthase: SRM (112929687).
Cadaverine => Aminopropylcadaverine. S-Adenosylmethioninamine + Cadaverine <=> 5'-Methylthioadenosine + Aminopropylcadaverine (R08359, EC 2.5.1.16). Catalysed by spermidine synthase: SRM.

Modules complete in this genome
Glutathione biosynthesis, glutamate => glutathione (M00118)
